A KEGG organism pathway
Organism: Apium graveolens (celery) (Eukaryotes > Plants > Eudicots > Parsley family)
Genes are placed on KEGG's reference pathway by orthology. The organism may not use every step.
Only part of this genome's gene assignments is listed here.

## Genes
- 141661479: SKP1-like protein 1A [K03094]
- 141664475: SKP1-like protein 1A [K03094]
- 141667187: SKP1-like protein 20 [K03094]
- 141667859: uncharacterized protein LOC141667859 [K03094]
- 141668569: uncharacterized protein LOC141668569 [K03094]
- 141671554: SKP1-like protein 20 [K03094]
- 141672660: SKP1-like protein 1B [K03094]
- 141682894: SKP1-like protein 1 [K03094]
- 141692892: SKP1-like protein 1B [K03094]
- 141699689: SKP1-like protein 4 [K03094]
- 141710962: SKP1-like protein 1A isoform X1 [K03094]
- 141709038: transcription factor-like protein DPB [K04683]
- 141711822: histone deacetylase 19-like isoform X1 [K06067; EC 3.5.1.98]
- 141708257: ubiquitin-conjugating enzyme E2 28 [K06689; EC 2.3.2.23]
- 141721600: SUMO-conjugating enzyme UBC9-like [K06689; EC 2.3.2.23]
- 141724045: ubiquitin-conjugating enzyme E2-17 kDa-like [K06689; EC 2.3.2.23]
- 141667314: E3 ubiquitin-protein ligase RNF1/2 [K10695; EC 2.3.2.27]
- 141668745: WD-40 repeat-containing protein MSI2-like [K10752]
- 141701945: WD-40 repeat-containing protein MSI4-like isoform X1 [K10752]
- 141712004: histone-binding protein MSI1-like [K10752]
- 141724659: WD-40 repeat-containing protein MSI4-like isoform X1 [K10752]
- 141683902: [histone H3]-lysine27 N-trimethyltransferase EZH2 [K11430; EC 2.1.1.356]
- 141721612: polycomb group protein FIE1-like [K11462]
- 141680987: ubiquitin carboxyl-terminal hydrolase 16/45 [K11844; EC 3.4.19.12]
- 141692919: pre-rRNA-processing protein IPI1 [K14827]

The pathway described above: Polycomb repressive complex - Apium graveolens (celery)
KEGG pathway agrv03083
Class: Genetic Information Processing > Chromosome
